Tetrahydrofolate biosynthesis in Weissella thailandensis

Class: Cofactor biosynthesis. Proteins placed by automatic annotation (unreviewed entries).

Other members. Genes: FOL01_0792 (A0A1L6RAR9)
